Aromatic Compounds Degradation, Toluene Pathway in Methylocella silvestris BL2
Subsystem of EMBL GEMs Methylocella silvestris BL2, a genome-scale metabolic model of Methylocella silvestris BL2. It holds 17 reactions and 7 genes.
The model file names no subsystems; reactions are grouped by the subsystem or pathway that their identifiers have in BiGG, VMH, KEGG or MetaCyc, so a group may be only a fragment of its pathway.

1. Catechol 2 3 dioxygenase, EC 1.13.11.2
   O2 + Catechol → 2-Hydroxymuconate semialdehyde  (cytosol)
   Genes: WP_012590502.1

2. 2 Hydroxymuconate semialdehyde, EC 1.2.1.85
   H2O + NAD+ + 2-Hydroxymuconate semialdehyde → 3 H+ + NADH + 2-Hydroxymuconate  (cytosol)
   Genes: WP_012590504.1

3. 4 oxalocrotonate tautomerase, EC 5.3.2.6
   2-Hydroxymuconate ⇌ 4-oxalocrotonate  (cytosol)
   Genes: WP_012590509.1

4. 4 oxalocrotonate decarboxylase
   H+ + 4-oxalocrotonate → CO2 + 2-Oxopent-4-enoate  (cytosol)

5. 2 hydroxymuconic semi aldehyde, EC 3.7.1.9
   H2O + 2-Hydroxymuconate semialdehyde → Formate + 2 H+ + 2-Oxopent-4-enoate  (cytosol)
   Genes: WP_012590494.1

6. Toluene monooxygenase  pWW0, EC 1.14.13.-
   H+ + NADH + O2 + P-methyltoluene → H2O + NAD+ + 4-methylbenzyl alcohol  (cytosol)

7. Benzyl alcohol dehydrogenase, EC 1.1.1.90
   NAD+ + 4-methylbenzyl alcohol → H+ + NADH + P-methylbenzaldehyde  (cytosol)
   Genes: WP_012592394.1

8. Benzaldehyde dehydrogenase, EC 1.2.1.28, 1.2.1.3, 1.2.1.7
   H2O + NAD+ + P-methylbenzaldehyde → 2 H+ + NADH + P-toluate  (cytosol)

9. Benzoate 1 2 dioxygenase, EC 1.14.12.-
   H+ + NADH + O2 + P-toluate → NAD+ + Cis-1,2-Dihydroxy-4-methylcyclohexa-3,5-diene-1-carboxylate  (cytosol)

10. 1 2 dihydrodihydroxybenzoate dehydrogenase, EC 1.3.1.67
   NAD+ + Cis-1,2-Dihydroxy-4-methylcyclohexa-3,5-diene-1-carboxylate → CO2 + NADH + 4-Methylcatechol  (cytosol)

11. Catechol 2 3 dioxygenase, EC 1.13.11.2
   O2 + 4-Methylcatechol → H+ + 2-Hydroxy-5-methyl-cis,cis-muconic semialdehyde  (cytosol)
   Genes: WP_012590502.1

12. 2 Hydroxymuconate semialdehyde, EC 1.2.1.85
   H2O + NAD+ + 2-Hydroxy-5-methyl-cis,cis-muconic semialdehyde → 2 H+ + NADH + 2-Hydroxy-5-methyl-cis,cis-muconate  (cytosol)
   Genes: WP_012590504.1

13. 4 oxalocrotonate tautomerase  pXylene, EC 5.3.2.6
   2-Hydroxy-5-methyl-cis,cis-muconate ⇌ 2-oxo-5-methyl-cis-muconate  (cytosol)
   Genes: WP_012590509.1

14. 4 oxalocrotonate decarboxylase p xylene, EC 4.1.1.77
   H+ + 2-oxo-5-methyl-cis-muconate → CO2 + 2-Hydroxy-cis-hex-2,4-dienoate  (cytosol)

15. 2 oxopent 4 enoate hydratase p xylene, EC 4.2.1.132
   H2O + 2-Hydroxy-cis-hex-2,4-dienoate → 4-Hydroxy-2-oxohexanoic acid  (cytosol)
   Genes: WP_012590508.1

16. 4-hydroxy-2-oxopentanoate aldolase(p-xylene), EC 4.1.3.43
   4-Hydroxy-2-oxohexanoic acid → Propanal + Pyruvate  (cytosol)
   Genes: WP_012590507.1

17. 2 hydroxymuconic semi aldehyde  p xylene, EC 3.7.1.9
   H2O + 2-Hydroxy-5-methyl-cis,cis-muconic semialdehyde → Formate + H+ + 2-Hydroxy-cis-hex-2,4-dienoate  (cytosol)
   Genes: WP_012590494.1

Genes: WP_012592394.1, WP_012590502.1, WP_012590509.1, WP_012590504.1, WP_012590494.1, WP_012590507.1, WP_012590508.1